L-threonine biosynthesis in Liquorilactobacillus nagelii

Class: Amino-acid biosynthesis. Proteins placed by automatic annotation (unreviewed entries).

Sub-pathway: L-threonine from L-aspartate
Step 1 of 5: aspartate kinase (EC 2.7.2.4). Genes: BSQ50_07140 (A0A3S6QW96)
  L-aspartate + ATP = 4-phospho-L-aspartate + ADP [RHEA:23776]
Step 3 of 5: homoserine dehydrogenase (EC 1.1.1.3). Genes: BSQ50_00325 (A0A3Q8CZQ4)
  L-homoserine + NADP(+) = L-aspartate 4-semialdehyde + NADPH + H(+) [RHEA:15761]
Step 4 of 5: homoserine kinase (EC 2.7.1.39). Genes: thrB (BSQ50_00330, A0A3Q8CU02)
  L-homoserine + ATP = O-phospho-L-homoserine + ADP + H(+) [RHEA:13985]
